Subunit: SECTM1
Organism: Homo sapiens

Predicted complexes listed under this subunit:
1. SECTM1, ADGRA2 [hu.MAP3]
2. CD7, SECTM1 [hu.MAP2, hu.MAP3]